MapMan bin: Photosynthesis > photophosphorylation > chlororespiration > NADH dehydrogenase-like (NDH) complex > assembly and maintenance > assembly factor (CRR9)
Species: Physcomitrium patens
Database: MapMan bin assignment (PLAZA 5.0)
Identifier: 1.1.8.1.6.10
Parent bin: Photosynthesis > photophosphorylation > chlororespiration > NADH dehydrogenase-like (NDH) complex > assembly and maintenance

Genes assigned to this bin (1):
- LOC112282677 (uncharacterized LOC112282677)
